Organism: Miscanthus sinensis
Source: MapMan bin assignment (PLAZA 5.0)

Core oscillator protein (2):
Misin07G166200, Misin13G030600

Transcriptional CCA1 coregulator (2):
Misin03G096100, Misin04G106800

Evening oscillator protein (2):
Misin08G202400, Misin07G408500

Time-of-day-dependent expressed repressor (6):
Misin07G226100, Misin02G387600, Misin03G237600, Misin09G036300, Misin01G392400, Misin04G258200

Morning element (6):
Misin03G163300, Misin05G289800, Misin07G418400, Misin07G555000, Misin11G150900, MisinT030600

Evening element (19):
Misin01G324500, Misin01G326400, Misin02G311700, Misin04G182800, Misin05G160100, Misin05G173100, Misin06G150200, Misin06G165600, Misin07G443600, Misin08G240800, Misin09G190000, Misin10G155700, Misin16G260800, Misin17G269500, Misin18G222800, Misin19G009200, Misin19G216700, MisinT340200, MisinT354500

Regulator (1):
Misin03G319700

Regulator (2):
Misin07G019800, Misin07G021200

Light-dependent regulator (2):
Misin03G235600, Misin04G260800

MapMan bin: Multi-process regulation > circadian clock system
Identifier: 27.1
Parent bin: Multi-process regulation
Child terms with annotated genes: Multi-process regulation > circadian clock system > core oscillator protein (LHY/CCA1) (2); Multi-process regulation > circadian clock system > transcriptional CCA1 coregulator (CSU4) (2); Multi-process regulation > circadian clock system > evening oscillator protein (TOC1) (2); Multi-process regulation > circadian clock system > time-of-day-dependent expressed repressor (PRR) (6); Multi-process regulation > circadian clock system > morning element regulation (6); Multi-process regulation > circadian clock system > evening element regulation (19); Multi-process regulation > circadian clock system > circadian clock regulator (TIC) (1); Multi-process regulation > circadian clock system > circadian clock regulator (FIO1) (2); Multi-process regulation > circadian clock system > light-dependent circadian clock regulator (XCT) (2)
